Lipid metabolism > lipid degradation > sphingolipid degradation > ceramidase activities > neutral ceramidase (NCER)
Actinidia chinensis, MapMan bin assignment (PLAZA 5.0)

Identifier: 5.7.5.2.1
Parent bin: Lipid metabolism > lipid degradation > sphingolipid degradation > ceramidase activities

Genes assigned to this bin (4):
- Actinidia08562
- Actinidia13792
- Actinidia15479
- Actinidia29141
